PpGpp biosynthesis in Thermaerobacter marianensis DSM 12885

Class: Purine metabolism. Proteins placed by automatic annotation (unreviewed entries).

Sub-pathway: ppGpp from GTP
Step 1 of 2: GTP diphosphokinase (EC 2.7.6.5). Genes: Tmar_1243 (E6SLC5)
  GTP + ATP = guanosine 3'-diphosphate 5'-triphosphate + AMP [RHEA:22088]
